Pathway: Protein export - Massilia forsythiae
KEGG pathway mfy03060
Organism: Massilia forsythiae (Prokaryotes > Bacteria > Betaproteobacteria > Massilia)
Derived from the reference map by orthology, which does not show that the pathway is active here.
Only part of this genome's gene assignments is listed here.
Class: Genetic Information Processing > Folding, sorting and degradation

Genes
- ffs (HH212_00275): signal recognition particle 4.5S RNA [K01983]
- secA (HH212_03500): preprotein translocase subunit SecA [K03070; EC 7.4.2.8]
- secB (HH212_07045): preprotein translocase subunit SecB [K03071]
- secD (HH212_09940): preprotein translocase subunit SecD [K03072]
- secE (HH212_06695): preprotein translocase subunit SecE [K03073]
- secF (HH212_09945): preprotein translocase subunit SecF [K03074]
- secG (HH212_15955): preprotein translocase subunit SecG [K03075]
- secY (HH212_06270): preprotein translocase subunit SecY [K03076]
- lepB (HH212_16900): signal peptidase I [K03100; EC 3.4.21.89]
- lepB (HH212_18540): signal peptidase I [K03100; EC 3.4.21.89]
- HH212_13250: lipoprotein signal peptidase [K03101; EC 3.4.23.36]
- ffh (HH212_11515): signal recognition particle protein [K03106; EC 3.6.5.4]
- ftsY (HH212_03665): fused signal recognition particle receptor [K03110]
- tatA (HH212_08865): sec-independent protein translocase protein TatA [K03116]
- tatB (HH212_08870): sec-independent protein translocase protein TatB [K03117]
- tatC (HH212_08875): sec-independent protein translocase protein TatC [K03118]
- yajC (HH212_09935): preprotein translocase subunit YajC [K03210]
- yidC (HH212_09515): YidC/Oxa1 family membrane protein insertase [K03217]
